Pathway: O-Antigen nucleotide sugar biosynthesis - Botrimarina mediterranea
KEGG pathway bmei00541
Organism: Botrimarina mediterranea (Prokaryotes > Bacteria > Planctomycetota > Botrimarina)
The steps and any description are KEGG's general ones. This genome's genes are matched to them by orthology.
Class: Metabolism > Glycan biosynthesis and metabolism

CMP-KDO biosynthesis, ribulose-5P => CMP-KDO (module M00063, complete in this genome)
1) D-Ribulose 5-phosphate <=> D-Arabinose 5-phosphate. D-Arabinose 5-phosphate <=> D-Ribulose 5-phosphate (R01530, EC 5.3.1.13). Catalysed by arabinose-5-phosphate isomerase: kpsF (Spa11_03500).
2) D-Arabinose 5-phosphate => 3-Deoxy-D-manno-octulosonate 8-phosphate. 3-Deoxy-D-manno-octulosonate 8-phosphate + Orthophosphate <=> Phosphoenolpyruvate + D-Arabinose 5-phosphate + H2O (R03254, EC 2.5.1.55). Catalysed by 2-dehydro-3-deoxyphosphooctonate aldolase (KDO 8-P synthase): kdsA (Spa11_35020).
3) 3-Deoxy-D-manno-octulosonate 8-phosphate => 3-Deoxy-D-manno-octulosonate. 3-Deoxy-D-manno-octulosonate 8-phosphate + H2O <=> 3-Deoxy-D-manno-octulosonate + Orthophosphate (R03350, EC 3.1.3.45). Catalysed by 3-deoxy-D-manno-octulosonate 8-phosphate phosphatase (KDO 8-P phosphatase): kdsC (Spa11_03510).
4) 3-Deoxy-D-manno-octulosonate => CMP-3-deoxy-D-manno-octulosonate. CTP + 3-Deoxy-D-manno-octulosonate <=> Diphosphate + CMP-3-deoxy-D-manno-octulosonate (R03351, EC 2.7.7.38). Catalysed by 3-deoxy-manno-octulosonate cytidylyltransferase (CMP-KDO synthetase): kpsU (Spa11_30200).

GDP-L-Fuc biosynthesis, GDP-Man => GDP-L-Fuc (module M01016, complete in this genome)
1) GDP-mannose => GDP-4-dehydro-6-deoxy-D-mannose. GDP-mannose <=> GDP-4-dehydro-6-deoxy-D-mannose + H2O (R00888, EC 4.2.1.47). Catalysed by GDPmannose 4,6-dehydratase: gmd (Spa11_45130).
2) GDP-4-dehydro-6-deoxy-D-mannose => GDP-L-fucose. GDP-L-fucose + NADP+ <=> GDP-4-dehydro-6-deoxy-D-mannose + NADPH + H+ (R05692, EC 1.1.1.271). Catalysed by GDP-L-fucose synthase: fcl (Spa11_45140).

UDP-L-FucNAc biosynthesis, UDP-GlcNAc => UDP-L-FucNAc (module M00923, partly present)
1) UDP-N-acetyl-alpha-D-glucosamine => UDP-2-acetamido-2,6-dideoxy-beta-L-arabino-hexos-4-ulose. Reaction R09697. No gene is listed for this step.
2) UDP-2-acetamido-2,6-dideoxy-beta-L-arabino-hexos-4-ulose <=> UDP-2-acetamido-2,6-dideoxy-beta-L-lyxo-4-hexulose (R12553, EC 1.1.1.367). Catalysed by UDP-2-acetamido-2,6-beta-L-arabino-hexul-4-ose reductase: Spa11_33920.
3) UDP-2-acetamido-2,6-dideoxy-beta-L-lyxo-4-hexulose => UDP-2-acetamido-2,6-dideoxy-beta-L-talose. UDP-2-acetamido-2,6-dideoxy-beta-L-lyxo-4-hexulose + NADPH + H+ <=> UDP-2-acetamido-2,6-dideoxy-beta-L-talose + NADP+ (R12552, EC 1.1.1.367). Catalysed by UDP-2-acetamido-2,6-beta-L-arabino-hexul-4-ose reductase: Spa11_33920.
4) UDP-2-acetamido-2,6-dideoxy-beta-L-talose <=> UDP-N-acetyl-beta-L-fucosamine (R10676, EC 5.1.3.28). Catalysed by UDP-N-acetyl-L-fucosamine synthase: wbpI (Spa11_33930).

UDP-GalNAcA biosynthesis, UDP-GlcNAc => UDP-GalNAcA (module M01036, partly present)
1) UDP-N-acetyl-alpha-D-glucosamine => UDP-N-acetyl-2-amino-2-deoxy-D-glucuronate. UDP-N-acetyl-alpha-D-glucosamine + 2 NAD+ + H2O <=> UDP-N-acetyl-2-amino-2-deoxy-D-glucuronate + 2 NADH + 2 H+ (R00421, EC 1.1.1.136). Catalysed by UDP-N-acetyl-D-glucosamine dehydrogenase: wbpA (Spa11_04950).
2) UDP-N-acetyl-2-amino-2-deoxy-D-glucuronate <=> UDP-N-acetyl-D-galactosaminuronic acid (R08706, EC 5.1.3.45). Catalysed by UDP-N-acetylglucosamine/UDP-N-acetyl-alpha-D-glucosaminouronate 4-epimerase: Spa11_07490.
3) From the substrate of step 1: UDP-N-acetyl-alpha-D-glucosamine <=> UDP-N-acetyl-D-galactosamine (R00418, EC 5.1.3.7). Catalysed by UDP-N-acetylglucosamine/UDP-N-acetyl-alpha-D-glucosaminouronate 4-epimerase: Spa11_07490.
4) UDP-N-acetyl-D-galactosamine => UDP-N-acetyl-D-galactosaminuronic acid. Reaction R06894. No gene is listed for this step.

Further reactions
  UDP-glucose => UDP-glucuronate. UDP-glucose + H2O + 2 NAD+ <=> UDP-glucuronate + 2 NADH + 2 H+ (R00286, EC 1.1.1.22). Catalysed by UDPglucose 6-dehydrogenase: tuaD (Spa11_42630).
  dTDP-glucose => dTDP-4-oxo-6-deoxy-D-glucose. dTDP-glucose <=> dTDP-4-oxo-6-deoxy-D-glucose + H2O (R06513, EC 4.2.1.46). Catalysed by dTDP-glucose 4,6-dehydratase: rfbB (Spa11_11090).
  UDP-N-acetyl-2-amino-2-deoxy-D-glucuronate => UDP-2-acetamido-2-deoxy-alpha-D-ribo-hex-3-uluronate. UDP-N-acetyl-2-amino-2-deoxy-D-glucuronate + NAD+ <=> UDP-2-acetamido-2-deoxy-alpha-D-ribo-hex-3-uluronate + NADH + H+ (R10140, EC 1.1.1.335). Catalysed by UDP-N-acetyl-2-amino-2-deoxyglucuronate dehydrogenase: ycjS_1 (Spa11_26770).
  UDP-N-acetyl-alpha-D-glucosamine <=> UDP-N-acetyl-D-mannosamine (R00420, EC 5.1.3.14). Catalysed by UDP-N-acetylglucosamine 2-epimerase (non-hydrolysing): wecB (Spa11_04910).
  D-Mannose 1-phosphate <=> GDP-mannose. GTP + D-Mannose 1-phosphate <=> Diphosphate + GDP-mannose (R00885, EC 2.7.7.13). Catalysed by mannose-1-phosphate guanylyltransferase: manC (Spa11_32490).
  N-Acetyl-alpha-D-glucosamine 1-phosphate => UDP-N-acetyl-alpha-D-glucosamine. UTP + N-Acetyl-alpha-D-glucosamine 1-phosphate <=> Diphosphate + UDP-N-acetyl-alpha-D-glucosamine (R00416, EC 2.7.7.23). Catalysed by UDP-N-acetylglucosamine/UDP-N-acetylgalactosamine diphosphorylase: Spa11_32680; UDP-N-acetylglucosamine pyrophosphorylase: glmU (Spa11_07200).

Modules complete in this genome
  CMP-KDO biosynthesis, ribulose-5P => CMP-KDO (M00063)
  GDP-L-Fuc biosynthesis, GDP-Man => GDP-L-Fuc (M01016)
